Pathway: Phenylalanine, tyrosine and tryptophan biosynthesis - Pseudomonas cimarronensis MAC6
KEGG pathway pcim00400
Organism: Pseudomonas cimarronensis MAC6 (Prokaryotes > Bacteria > other Gammaproteobacteria > Pseudomonadales)
Genes are placed on KEGG's reference pathway by orthology. The organism may not use every step.
Only part of this genome's gene assignments is listed here.
Class: Metabolism > Amino acid metabolism

Reactions:
  2-Dehydro-3-deoxy-D-arabino-heptonate 7-phosphate => 3-Dehydroquinate. 2-Dehydro-3-deoxy-D-arabino-heptonate 7-phosphate <=> 3-Dehydroquinate + Orthophosphate (R03083, EC 4.2.3.4). Catalysed by 3-dehydroquinate synthase: aroB (ACOCLD_04990).
  3-Dehydroquinate <=> 3-Dehydroshikimate. 3-Dehydroquinate <=> 3-Dehydroshikimate + H2O (R03084, EC 4.2.1.10). Catalysed by 3-dehydroquinate dehydratase II: aroQ (ACOCLD_05805).
  Chorismate => Anthranilate. Chorismate + Ammonia <=> Anthranilate + Pyruvate + H2O (R00985, EC 4.1.3.27). Catalysed by anthranilate synthase component I: trpE (ACOCLD_00160).
  Chorismate => Anthranilate. Chorismate + L-Glutamine <=> Anthranilate + Pyruvate + L-Glutamate (R00986, EC 4.1.3.27). Catalysed by anthranilate synthase component I: trpE.
  Phenylpyruvate <=> L-Phenylalanine. L-Phenylalanine + 2-Oxoglutarate <=> Phenylpyruvate + L-Glutamate (R00694, EC 2.6.1.9). Catalysed by histidinol-phosphate aminotransferase: hisC (ACOCLD_09390), hisC (ACOCLD_18665).
  3-(4-Hydroxyphenyl)pyruvate <=> L-Tyrosine. L-Tyrosine + 2-Oxoglutarate <=> 3-(4-Hydroxyphenyl)pyruvate + L-Glutamate (R00734, EC 2.6.1.9). Catalysed by histidinol-phosphate aminotransferase: hisC.
